# ATP7A
Organism: Homo sapiens

Predicted complexes listed under this subunit:
1. CD83, ATP7A, RADIL [hu.MAP3]
2. APLP1, ATP7A, SYDE2, APBB2 [hu.MAP]
3. APLP1, ATP7A, APLP2, SYDE2, APBB2 [hu.MAP]
4. COG7, ATP7A, COG2, COG1, COG3, COG8, COG4, COG5, COG6 [hu.MAP2]